Propanoate degradation in Chitinasiproducens palmae

Class: Organic acid metabolism. Proteins placed by automatic annotation (unreviewed entries).

Member: aconitate hydratase (EC 4.2.1.3); 2-methylcitrate dehydratase (EC 4.2.1.79). Genes: SAMN05216551_10185 (A0A1H2PIL4)
  citrate = D-threo-isocitrate [RHEA:10336]
  (2S,3S)-2-methylcitrate = 2-methyl-cis-aconitate + H2O [RHEA:17725]
